Guanine degradation in Devosia equisanguinis

Class: Purine metabolism. Proteins placed by automatic annotation (unreviewed entries).

Sub-pathway: xanthine from guanine
Step 1 of 1: guanine deaminase (EC 3.5.4.3). Genes: guaD_1 (DEVEQU_00368, A0A447I778), guaD_2 (DEVEQU_02778, A0A447IDT2)
  guanine + H2O + H(+) = xanthine + NH4(+) [RHEA:14665]
